Nucleotide Metabolism in Streptomyces jeddahensis G25 2015
Subsystem of EMBL GEMs Streptomyces jeddahensis G25 2015, a genome-scale metabolic model of Streptomyces jeddahensis G25 2015. It holds 4 reactions and 4 genes.
The model file names no subsystems; reactions are grouped by the subsystem or pathway that their identifiers have in BiGG, VMH, KEGG or MetaCyc, so a group may be only a fragment of its pathway.

- AMP + Inorganic triphosphate ⇌ ADP + Diphosphate in the cytosol. Adenylate kinase (Inorganic triphosphate) (EC 2.7.4.3), encoded by WP_067283953.1.
- CMP + H+ + H2O → Ammonium + UMP in the cytosol. CMP deaminase (EC 3.5.4.12), encoded by WP_067275668.1.
- ATP + Ammonium + UTP → ADP + CTP + 2 H+ + Phosphate in the cytosol. CTP synthase  NH3 (EC 6.3.4.2), encoded by WP_067282711.1.
- H+ + H2O + 5-Methylcytosine ⇌ Ammonium + Thymine in the cytosol. 5-Methylcytosine aminohydrolase (EC 3.5.4.1), encoded by WP_078066987.1.